RNA processing > organelle machinery > pre-mRNA splicing > mitochondrial RNA splicing > group-II intron splicing > maturase (MatR)
Cardamine hirsuta, MapMan bin assignment (PLAZA 5.0)

Identifier: 16.11.4.2.1.1
Parent bin: RNA processing > organelle machinery > pre-mRNA splicing > mitochondrial RNA splicing > group-II intron splicing

Genes assigned to this bin (1):
- CARHR282880
